L-phenylalanine biosynthesis in Tenacibaculum skagerrakense

Class: Amino-acid biosynthesis. Proteins placed by automatic annotation (unreviewed entries).

Sub-pathway: phenylpyruvate from prephenate
Step 1 of 1: prephenate dehydratase (EC 4.2.1.51). Genes: EV195_101568 (A0A4R2P1F4)
  prephenate + H(+) = 3-phenylpyruvate + CO2 + H2O [RHEA:21648]
